Organism: Roseovarius nanhaiticus. Proteins placed by automatic annotation (unreviewed entries).

Sub-pathway: (R)-lactate from methylglyoxal
Step 2 of 2: hydroxyacylglutathione hydrolase (EC 3.1.2.6). Genes: gloB (SAMN05421666_2437, A0A1N7H3J9)
  an S-(2-hydroxyacyl)glutathione + H2O = a 2-hydroxy carboxylate + glutathione + H(+) [RHEA:21864]

Pathway: methylglyoxal degradation (secondary metabolite metabolism) in Roseovarius nanhaiticus.
